Organism: Streptacidiphilus jiangxiensis. Proteins placed by automatic annotation (unreviewed entries).

Member: beta-ketoacyl-[acyl-carrier-protein] synthase III (EC 2.3.1.180). Genes: fabH (SAMN05414137_101129, A0A1H7F8E7), fabH (SAMN05414137_1127, A0A1H7SGQ1), fabH (SAMN05414137_119142, A0A1H7W1L4)
  malonyl-[ACP] + acetyl-CoA + H(+) = 3-oxobutanoyl-[ACP] + CO2 + CoA [RHEA:12080]
Member: 3-oxoacyl-[acyl-carrier-protein] reductase (EC 1.1.1.100). Genes: SAMN05414137_11898 (A0A1H7VKY1)
  a (3R)-hydroxyacyl-[ACP] + NADP(+) = a 3-oxoacyl-[ACP] + NADPH + H(+) [RHEA:17397]
Member: beta-ketoacyl-[acyl-carrier-protein] synthase I (EC 2.3.1.41); beta-ketoacyl-[acyl-carrier-protein] synthase II (EC 2.3.1.179). Genes: SAMN05414137_119144 (A0A1H7W159)
  a fatty acyl-[ACP] + malonyl-[ACP] + H(+) = a 3-oxoacyl-[ACP] + holo-[ACP] + CO2 [RHEA:22836]
  (9Z)-hexadecenoyl-[ACP] + malonyl-[ACP] + H(+) = 3-oxo-(11Z)-octadecenoyl-[ACP] + holo-[ACP] + CO2 [RHEA:55040]
Other members. Genes: acpP (SAMN05414137_119143, A0A1H7W157)

Pathway: fatty acid biosynthesis (lipid metabolism) in Streptacidiphilus jiangxiensis.
